Glycine, serine, alanine, and threonine metabolism in Bacillus sp 7 6 55CFAA CT2
Subsystem of AGORA2 Bacillus sp 7 6 55CFAA CT2, a genome-scale metabolic model of Bacillus sp 7 6 55CFAA CT2, version 2.01. It holds 18 reactions and 26 genes.

1. aspartate kinase, irreversible (ASPKi)
   L-aspartate + ATP => 4-Phospho-L-aspartate + ADP  (cytosol)
   Genes: HMPREF1014_RS05470 or HMPREF1014_RS09200

2. aspartate-semialdehyde dehydrogenase (ASAD), EC 1.2.1.11
   L-Aspartate 4-semialdehyde + Nicotinamide adenine dinucleotide phosphate + hydrogenphosphate <=> 4-Phospho-L-aspartate + proton + Nicotinamide adenine dinucleotide phosphate - reduced  (cytosol)
   Genes: HMPREF1014_RS05465 or HMPREF1014_RS11850
   MetaNetX MNXR832

3. pro-D[c]:oxygen oxidoreductase (deaminating) (D_PROHOX), EC 1.4.3.3
   O2 + D-proline => 1-pyrroline-2-carboxylate + Hydrogen peroxide + proton  (cytosol)
   Genes: HMPREF1014_RS14140
   MetaNetX MNXR68756

4. Glycine Hydroxymethyltransferase, Reversible (GHMT2r), EC 2.1.2.1
   L-serine + 5,6,7,8-Tetrahydrofolate <=> Glycine + Water + 5,10-Methylenetetrahydrofolate  (cytosol)
   Genes: HMPREF1014_RS21580
   Rhea 15484; KEGG R00945; MetaNetX MNXR100142

5. glycine-cleavage complex (GCCa), EC 1.4.4.2
   Glycine + proton + Lipoylprotein => S-Aminomethyldihydrolipoylprotein + Carbon dioxide  (cytosol)
   Genes: (HMPREF1014_RS03280 or HMPREF1014_RS29465) or HMPREF1014_RS03275
   MetaNetX MNXR55549

6. glycine cleavage complex (GCCb), EC 2.1.2.10
   S-Aminomethyldihydrolipoylprotein + 5,6,7,8-Tetrahydrofolate => Dihydrolipolprotein + 5,10-Methylenetetrahydrofolate + Ammonium  (cytosol)
   Genes: HMPREF1014_RS23095 and HMPREF1014_RS03270
   MetaNetX MNXR82977

7. glycine-cleavage complex (GCCc), EC 1.8.1.4
   Dihydrolipolprotein + Nicotinamide adenine dinucleotide => proton + Lipoylprotein + Nicotinamide adenine dinucleotide - reduced  (cytosol)
   Genes: (HMPREF1014_RS23095 and unknown gene) or ((HMPREF1014_RS29465 or HMPREF1014_RS03280) and HMPREF1014_RS23095 and HMPREF1014_RS03275)
   MetaNetX MNXR2572

8. glycine C-acetyltransferase (GLYAT), EC 2.3.1.29
   Acetyl-CoA + Glycine <=> L-2-amino-3-oxobutanoic acid + Coenzyme A  (cytosol)
   Genes: HMPREF1014_RS26165
   MetaNetX MNXR69171

9. glycerate dehydrogenase (GLYD), EC 1.1.1.29
   proton + 3-hydroxypyruvate + Nicotinamide adenine dinucleotide - reduced <=> D-glycerate + Nicotinamide adenine dinucleotide  (cytosol)
   Genes: HMPREF1014_RS23565 or HMPREF1014_RS19020
   MetaNetX MNXR2769

10. Glycerate dehydrogenase (NADP) (GLYDy), EC 1.1.1.79, 1.1.1.81
   proton + 3-hydroxypyruvate + Nicotinamide adenine dinucleotide phosphate - reduced <=> D-glycerate + Nicotinamide adenine dinucleotide phosphate  (cytosol)
   Genes: HMPREF1014_RS23565 or HMPREF1014_RS19020
   MetaNetX MNXR3016

11. homoserine dehydrogenase (NADH) (HSDx), EC 1.1.1.3
   L-homoserine + Nicotinamide adenine dinucleotide <=> L-Aspartate 4-semialdehyde + proton + Nicotinamide adenine dinucleotide - reduced  (cytosol)
   Genes: HMPREF1014_RS21135 or HMPREF1014_RS12770 or HMPREF1014_RS09875
   MetaNetX MNXR3044

12. homoserine dehydrogenase (NADPH) (HSDy), EC 1.1.1.3
   L-homoserine + Nicotinamide adenine dinucleotide phosphate <=> L-Aspartate 4-semialdehyde + proton + Nicotinamide adenine dinucleotide phosphate - reduced  (cytosol)
   Genes: HMPREF1014_RS09875 or HMPREF1014_RS12770 or HMPREF1014_RS21135
   MetaNetX MNXR3045

13. homoserine kinase (HSK), EC 2.7.1.39
   ATP + L-homoserine => ADP + proton + O-phosphonato-L-homoserine(2-)  (cytosol)
   Genes: HMPREF1014_RS09885
   Rhea 13988; KEGG R01771; MetaNetX MNXR100737

14. Threonine Synthase (THRS), EC 4.2.3.1
   Water + O-phosphonato-L-homoserine(2-) => hydrogenphosphate + L-threonine  (cytosol)
   Genes: HMPREF1014_RS09880
   KEGG R01466; MetaNetX MNXR104846

15. L-Threonine Deaminase (THRD_L), EC 4.3.1.19
   L-threonine => 2-Oxobutanoate + Ammonium  (cytosol)
   Genes: (HMPREF1014_RS12015 or HMPREF1014_RS24040 or HMPREF1014_RS23705) or HMPREF1014_RS09360
   KEGG R00996; MetaNetX MNXR104714

16. 3-Phospho-D-glycerateNAD+ 2-oxidoreductase (PGCDr), EC 1.1.1.95
   3-Phospho-D-glycerate + Nicotinamide adenine dinucleotide <=> 3-phosphonatooxypyruvate(3-) + proton + Nicotinamide adenine dinucleotide - reduced  (cytosol)
   Genes: HMPREF1014_RS08525
   MetaNetX MNXR4184

17. Phosphoserine Transaminase (PSERT), EC 2.6.1.52
   3-phosphonatooxypyruvate(3-) + L-glutamate => 2-Oxoglutarate + O-Phospho-L-serine  (cytosol)
   Genes: HMPREF1014_RS08520
   Rhea 14332; KEGG R04173; MetaNetX MNXR103225

18. d_Serine deaminase (SERD_D), EC 4.3.1.18
   D-serine => Ammonium + Pyruvate  (cytosol)
   Genes: HMPREF1014_RS20590
   MetaNetX MNXR84189

Genes: HMPREF1014_RS05465, HMPREF1014_RS11850, HMPREF1014_RS05470, HMPREF1014_RS09200, HMPREF1014_RS14140, HMPREF1014_RS03280, HMPREF1014_RS29465, HMPREF1014_RS03275, HMPREF1014_RS23095, HMPREF1014_RS03270, HMPREF1014_RS21580, HMPREF1014_RS26165, HMPREF1014_RS23565, HMPREF1014_RS19020, HMPREF1014_RS21135, HMPREF1014_RS12770, HMPREF1014_RS09875, HMPREF1014_RS09885, HMPREF1014_RS08525, HMPREF1014_RS08520, HMPREF1014_RS20590, HMPREF1014_RS12015, HMPREF1014_RS24040, HMPREF1014_RS23705, HMPREF1014_RS09360, HMPREF1014_RS09880